Phenylalanine metabolism in Eggerthella lenta 14A
Subsystem of AGORA2 Eggerthella lenta 14A, a genome-scale metabolic model of Eggerthella lenta 14A, version 2.01. It holds 12 reactions and 26 genes.

- L-Arogenate + H+ -> CO2 + H2O + L-phenylalanine in the cytosol. L-Arogenate hydro-lyase (EC 4.2.1.51), encoded by Eggerthella_lenta_14A.CDS.2463_CDS or Eggerthella_lenta_14A.CDS.2463.
- 2-Oxoglutarate + L-phenylalanine <-> L-glutamate + keto-phenylpyruvate in the cytosol. Phenylalanine Transaminase (EC 2.6.1.1, 2.6.1.42, 2.6.1.5, 2.6.1.57, 2.6.1.58, 2.6.1.9), encoded by (Eggerthella_lenta_14A.CDS.643_CDS or Eggerthella_lenta_14A.CDS.643) or ((Eggerthella_lenta_14A.CDS.2586 or Eggerthella_lenta_14A.CDS.2586_CDS) and unknown gene).
- H+ + L-phenylalanine -> CO2 + 2-phenylethanamine in the cytosol. L-Phenylalanine Carboxy-Lyase (EC 4.1.1.28, 4.1.1.53), encoded by Eggerthella_lenta_14A.CDS.1407 or Eggerthella_lenta_14A.CDS.1407_CDS.
- D-Erythrose 4-phosphate + H2O + Phosphoenolpyruvate -> 2-Dehydro-3-deoxy-D-arabino-heptonate 7-phosphate + phosphate in the cytosol. 3-deoxy-D-arabino-heptulosonate 7-phosphate synthetase (EC 4.1.2.15), encoded by unknown gene and (Eggerthella_lenta_14A.CDS.1930_CDS or Eggerthella_lenta_14A.CDS.1930) and unknown gene.
- 2-Dehydro-3-deoxy-D-arabino-heptonate 7-phosphate -> 3-Dehydroquinate + phosphate in the cytosol. 3-dehydroquinate synthase (EC 4.2.3.4), encoded by Eggerthella_lenta_14A.CDS.978 or Eggerthella_lenta_14A.CDS.978_CDS.
- 3-Dehydroquinate -> 3-Dehydroshikimate + H2O in the cytosol. 3-dehydroquinate dehydratase, irreversible (EC 4.2.1.10), encoded by Eggerthella_lenta_14A.CDS.979 or Eggerthella_lenta_14A.CDS.979_CDS.
- 3-Dehydroshikimate + H+ + NADPH <-> NADP+ + Shikimate in the cytosol. shikimate dehydrogenase (EC 1.1.1.25), encoded by Eggerthella_lenta_14A.CDS.975 or Eggerthella_lenta_14A.CDS.975_CDS.
- ATP + Shikimate -> ADP + H+ + Shikimate 5-phosphate in the cytosol. shikimate kinase (EC 2.7.1.71), encoded by Eggerthella_lenta_14A.CDS.977_CDS or Eggerthella_lenta_14A.CDS.2352 or Eggerthella_lenta_14A.CDS.977 or Eggerthella_lenta_14A.CDS.2352_CDS.
- Phosphoenolpyruvate + Shikimate 5-phosphate <-> 5-O-(1-Carboxyvinyl)-3-phosphoshikimate + phosphate in the cytosol. 3-phosphoshikimate 1-carboxyvinyltransferase (EC 2.5.1.19), encoded by Eggerthella_lenta_14A.CDS.172_CDS or Eggerthella_lenta_14A.CDS.172.
- 5-O-(1-Carboxyvinyl)-3-phosphoshikimate -> chorismate + phosphate in the cytosol. chorismate synthase (EC 4.2.3.5), encoded by Eggerthella_lenta_14A.CDS.976 or Eggerthella_lenta_14A.CDS.976_CDS.
- L-Arogenate + Oxaloacetate <-> L-aspartate + Prephenate in the cytosol. L-arogenate:2-oxoglutarate aminotransferase (EC 2.6.1.57), encoded by Eggerthella_lenta_14A.CDS.643_CDS or Eggerthella_lenta_14A.CDS.643.
- H+ + Prephenate -> CO2 + H2O + keto-phenylpyruvate in the cytosol. prephenate dehydratase (EC 4.2.1.51), encoded by (Eggerthella_lenta_14A.CDS.234 or Eggerthella_lenta_14A.CDS.234_CDS) or (Eggerthella_lenta_14A.CDS.2463 or Eggerthella_lenta_14A.CDS.2463_CDS).